EMBL GEMs Crenotalea thermophila DSM 14807, a genome-scale metabolic model of Crenotalea thermophila DSM 14807: subsystems with one or two reactions
The model file names no subsystems; reactions are grouped by the subsystem or pathway that their identifiers have in BiGG, VMH, KEGG or MetaCyc, so a group may be only a fragment of its pathway.

1. 4-Aminobutyraldehyde:NAD+ oxidoreductase, EC 1.2.1.3
   4-Aminobutanal + H2O + NADP+ => 4-Aminobutanoate + 2 H+ + NADPH  (cytosol)
Subsystem: Urea cycle and metabolism of amino groups

1. 4 carboxy 2 hydroxymuconate 6 semialdehyde dehydrogenase, EC 1.2.1.60
   H2O + NAD+ + 2-Hydroxy-5-carboxymethylmuconate-Semialdehyde => 2 H+ + NADH + 5-Carboxymethyl-2-hydroxymuconate  (cytosol)
2. 2-hydroxyhepta-2,4-diene-1,7-dioate isomerase
   2-Hydroxyhepta-2-4-dienedioate <=> 2-Oxohept-3-ene-1,7-dioate  (cytosol)
   Genes: WP_092457321.1 or WP_092460696.1
Subsystem: Tyrosine metabolism

1. Acyl-CoA dehydrogenase (butanoyl-CoA), EC 1.3.99.2
   Crotonoyl-CoA + H+ + NADH => Butanoyl-CoA + NAD+  (cytosol)
   Genes: WP_092457534.1 or WP_092458049.1 or WP_092460084.1 or WP_092460636.1
2. Acyl-CoA dehydrogenase (hexanoyl-CoA), EC 1.3.1.44
   H+ + Trans-Hex-2-enoyl-CoA + NADH => Hexanoyl-CoA (n-C6:0CoA) + NAD+  (cytosol)
   Genes: WP_092460084.1 or WP_092460636.1
Subsystem: Fatty Acid Degradation

1. Acetyl-CoA synthase (propionate), EC 6.2.1.17
   ATP + CoA + Propionate (n-C3:0) => AMP + Propanoyl-CoA + Diphosphate  (cytosol)
   Genes: WP_092459424.1
Subsystem: Propanoate metabolism

1. Adenylate kinase (Inorganic triphosphate), EC 2.7.4.3
   AMP + Inorganic triphosphate <=> ADP + Diphosphate  (cytosol)
   Genes: WP_092460935.1
2. CTP synthase  NH3, EC 6.3.4.2
   ATP + Ammonium + UTP => ADP + CTP + 2 H+ + Phosphate  (cytosol)
   Genes: WP_092460115.1
Subsystem: Nucleotide Metabolism

1. Phosphoribosylaminoimidazole carboxylase, EC 4.1.1.21
   5-amino-1-(5-phospho-D-ribosyl)imidazole + CO2 <=> 5-amino-1-(5-phospho-D-ribosyl)imidazole-4-carboxylate + H+  (cytosol)
   Genes: WP_092459670.1 and WP_092459672.1
Subsystem: IMP Biosynthesis

1. Alcohol dehydrogenase  glycerol  NADP, EC 1.1.1.72
   D-Glyceraldehyde + H+ + NADPH => Glycerol + NADP+  (cytosol)
   Genes: WP_092460406.1
Subsystem: Glycerolipid metabolism

1. Peroxidase (multiple substrates), EC 1.11.1.7
   Hydrogen peroxide + Methanol => Formaldehyde + 2 H2O  (cytosol)
   Genes: WP_092458569.1
2. Aldehyde dehydrogenase  formaldehyde  NAD, EC 1.2.1.46
   Formaldehyde + H2O + NAD+ => Formate + 2 H+ + NADH  (cytosol)
   Genes: WP_092458848.1 or WP_092461007.1
Subsystem: Redox Metabolism

1. Amylose hydrolysis by alpha-1,4-amylase
   199 H2O + Amylose (n=300 repeat units, alpha-1,4-glc) => 100 D-Glucose + 100 Maltose  (extracellular space)
   Genes: WP_092460446.1
Subsystem: Starch metabolism

1. Anthranilate synthase 2, EC 4.1.3.27
   Chorismate + Ammonium => Anthranilate + H+ + H2O + Pyruvate  (cytosol)
   Genes: WP_092460061.1 and WP_092460062.1
Subsystem: Phenylalanine, tyrosine and tryptophan biosynthesis

1. DCTP deaminase, EC 3.5.4.13
   CTP + H+ + H2O => Ammonium + UTP  (cytosol)
   Genes: WP_092456701.1
Subsystem: Pyrimidine metabolism

1. Dihydroneopterin aldolase
   Dihydroneopterin => Glycolaldehyde + 2 Amino 4 hydroxy 6 hydroxymethyl 7 8 dihydropteridine  (cytosol)
   Genes: WP_092456823.1
2. PABB, EC 2.6.1.85
   Chorismate + Ammonium => 4-amino-4-deoxychorismate + H2O  (cytosol)
   Genes: WP_092457394.1
Subsystem: Folate biosynthesis

1. DHORD3, EC 1.3.3.1
   (S)-Dihydroorotate + Menaquinone 6 <=> Orotate + Menaquinol 6  (cytosol)
   Genes: WP_092458109.1
Subsystem: UTP/CTP de novo Synthesis

1. Fatty acid  CoA ligase  hexadecanoate, EC 6.2.1.3
   ATP + CoA + Hexadecanoate (n-C16:0) => AMP + Palmitoyl-CoA (n-C16:0CoA) + Diphosphate  (cytosol)
   Genes: WP_092460936.1
Subsystem: Fatty acid activation

1. FRDO, EC 1.18.1.2
   NADP+ + Reduced ferredoxin <=> H+ + NADPH + Oxidized ferredoxin  (cytosol)
   Genes: WP_092458388.1 and WP_092459416.1
2. LDH D1
   D-Lactate + Menaquinone 6 => Pyruvate + Menaquinol 6  (cytosol)
   Genes: WP_092460039.1
Subsystem: Respiratory chain

1. GGLUCT2
   5 L Glutamyl L alanine => L-Alanine + 5-Oxoproline  (cytosol)
Subsystem: Membrane Metabolism

1. Glucan hydrolysis by beta-1,4- and beta-1,3 glucosidase
   3 H2O + Beta-1,3/1,4-glucan (Barley, n=4, Glc beta1->3,4 Glc) => 4 D-Glucose  (cytosol)
   Genes: WP_092456295.1 or WP_092460543.1 or WP_092461057.1
2. Glucan hydrolysis by beta-1,4- and beta-1,3 glucosidase
   5 H2O + Beta-1,3/1,4-glucan (Barley, n=6, Glc beta1->3,4 Glc) => 6 D-Glucose  (cytosol)
   Genes: WP_092456295.1 or WP_092460543.1 or WP_092461057.1
Subsystem: Glucan Metabolism

1. Glycerate kinase, EC 2.7.1.31
   ATP + (R)-Glycerate => 3-Phospho-D-glycerate + ADP + H+  (cytosol)
   Genes: WP_092460526.1
Subsystem: Glyoxylate Metabolism

1. Glycogen hydrolysis by samylases
   1124 H2O + Glycogen (n=1500 repeat units) (glc alpha 1,4/6 glc) => 750 D-Glucose + 375 Maltose  (extracellular space)
   Genes: WP_092460446.1
Subsystem: Glycogen Metabolism

1. G glutamyltransferase, EC 2.3.2.2
   L-Alanine + Reduced glutathione => Cys-Gly + 5 L Glutamyl L alanine  (cytosol)
   Genes: WP_092460976.1
Subsystem: Other Amino Acid Metabolism

1. HCO3 equilibration reaction, EC 4.2.1.1
   CO2 + H2O <=> H+ + Bicarbonate  (cytosol)
   Genes: none (spontaneous)
Subsystem: Butanoate metabolism

1. Ferredoxin NADPH linked hydrogenase
   2 H2 + NADP+ + Ferredoxin (oxidized form 4:2) <=> 3 H+ + NADPH + Ferredoxin (reduced form 4:2)  (cytosol)
Subsystem: Energy Metabolism

1. Isocitrate dehydrogenase (NAD), EC 1.1.1.41
   Isocitrate + NAD+ <=> 2-Oxoglutarate + CO2 + NADH  (cytosol)
   Genes: WP_092460671.1
Subsystem: Citrate cycle (TCA cycle)

1. Laminaribiase
   H2O + Laminaribiose => 2 D-Glucose  (cytosol)
   Genes: WP_092460543.1 or WP_092461057.1
2. Laminarinase (extracellular)
   14 H2O + Laminarin (n=30 repeat units, beta -1,3 glc) => 15 Laminaribiose  (extracellular space)
   Genes: WP_092456295.1
Subsystem: Laminarine Metabolism

1. Mannose 1 phosphate guanylyltransferase, EC 2.7.7.13
   GTP + H+ + D-Mannose 1-phosphate => GDP-D-mannose + Diphosphate  (cytosol)
   Genes: WP_092460494.1
2. L-rhamnose transport via proton symport
   H+ [extracellular space] + L-Rhamnose [extracellular space] => H+ [cytosol] + L-Rhamnose [cytosol]
   Genes: WP_092460251.1
Subsystem: Fructose and mannose metabolism

1. Myo Inositol 1 phosphate synthase, EC 5.5.1.4
   D-Glucose 6-phosphate => 1D-myo-Inositol 1-phosphate  (cytosol)
Subsystem: Inositol phosphate metabolism

1. NAPRTase, EC 2.4.2.11
   H+ + Nicotinate + 5-Phospho-alpha-D-ribose 1-diphosphate => Nicotinate D-ribonucleotide + Diphosphate  (cytosol)
   Genes: WP_092460412.1
Subsystem: Nicotinate and nicotinamide metabolism

1. Ammomnium proton dissociation
   H+ + Ammonia <=> Ammonium  (cytosol)
   Genes: none (spontaneous)
Subsystem: Other

1. Nucleoside-triphosphatase (ATP), EC 3.6.4.9
   ATP + H2O => ADP + H+ + Phosphate  (cytosol)
   Genes: WP_092456802.1 or WP_092456930.1 or WP_092458421.1
2. ATP maintenance requirement, EC 3.6.1.15, 3.6.1.3, 3.6.1.5
   ATP + H2O => ADP + H+ + Phosphate  (cytosol)
   Genes: none (spontaneous)
Subsystem: Biomass and maintenance functions

1. 5-Oxoproline amidohydrolase (ATP-hydrolysing) (ir), EC 3.5.2.9
   ATP + 2 H2O + 5-Oxoproline => ADP + L-Glutamate + H+ + Phosphate  (cytosol)
Subsystem: Glutathione metabolism

1. Pyruvate dehydrogenase (lipoamide), EC 1.2.4.1
   H+ + Pyruvate + Lipoamide => CO2 + S-Acetyldihydrolipoamide  (cytosol)
   Genes: WP_092460510.1
2. Pyruvate dehydrogenase (dihydrolipoamide) reversible, EC 2.3.1.12
   CoA + S-Acetyldihydrolipoamide <=> Acetyl-CoA + Dihydrolipoamide  (cytosol)
Subsystem: Gluconeogenesis

1. Polyphosphate kinase
   ATP + Diphosphate => ADP + Inorganic triphosphate  (cytosol)
   Genes: WP_092457894.1 or WP_092461023.1
2. Polyphosphate kinase
   ATP + Phosphate => ADP + Diphosphate  (cytosol)
   Genes: WP_092457894.1 or WP_092461023.1
Subsystem: Respiration

1. Pyridoxine oxidase, EC 1.4.3.5
   O2 + Pyridoxine => Hydrogen peroxide + Pyridoxal  (cytosol)
   Genes: WP_092458531.1
Subsystem: Vitamin B6 metabolism

1. Pyridoxal oxidase, EC 1.4.3.5
   2 Hydrogen peroxide + Pyridoxamine => 2 H2O + Ammonium + 0.5 O2 + Pyridoxal  (cytosol)
   Genes: WP_092458531.1
Subsystem: Pyridoxine Metabolism

1. Raffinose hydrolase, EC 3.2.1.26
   H2O + Raffinose => D-Fructose + Melibiose  (periplasm)
Subsystem: Alternate Carbon source

1. Ribitol transport in via proton symporter
   H+ [extracellular space] + Ribitol [extracellular space] => H+ [cytosol] + Ribitol [cytosol]
2. Ribitol dehydrogenase, EC 1.1.1.56
   NAD+ + Ribitol <=> H+ + NADH + D-Ribulose  (cytosol)
   Genes: WP_092458850.1
Subsystem: Pentose and glucuronate interconversions

1. SHCHF2
   Fe2+ + Sirohydrochlorin 2 => 2 H+ + Siroheme  (cytosol)
   Genes: WP_092461016.1
Subsystem: Cofactor Metabolism

1. DTDP-4-dehydrorhamnose reductase, EC 1.1.1.133
   DTDP-L-rhamnose + NADP+ <=> DTDP-4-dehydro-6-deoxy-L-mannose + H+ + NADPH  (cytosol)
   Genes: WP_092460551.1
Subsystem: Lipopolysaccharide biosynthesis

1. Hydrogen peroxide reductase (thioredoxin), EC 1.11.1.16
   Hydrogen peroxide + Reduced thioredoxin => 2 H2O + Oxidized thioredoxin  (cytosol)
   Genes: (WP_092456707.1 and WP_092457815.1) or (WP_092456805.1 and WP_092457815.1)
Subsystem: Cofactor and Prosthetic Group Metabolism